# Systemic lupus erythematosus - Myotis daubentonii (Daubenton's bat)
KEGG pathway mdt05322
Organism: Myotis daubentonii (Daubenton's bat) (Eukaryotes > Animals > Mammals > Chiroptera)
Projected from a reference pathway through KEGG orthologs, so not all of it need apply to this organism.
Class: Human Diseases > Immune disease

Interactions and regulation (reference wiring, genes placed by orthology)
* Key: -> activation, -| inhibition, => induced expression, =| repressed expression, --- binding, -+- dissociation, ..> indirect effect, -/- lost interaction, ... state change.
* 132225700 [IGH] -> the complex of C1S + C1QA/C1QB/C1QC + C1R
* the complex of C1S + C1QA/C1QB/C1QC + C1R -> the complex of C4A + C2
* the complex of C4A + C2 -> 132235107 [C3]/132235108 [C3]
* CD80/CD86 -> CD28
* CD40LG -> CD40
* 132225700 [IGH] -> FCGR1A/132220440 [FCGR2A]/132220529 [FCGR3]

Genes
* 132241184: cathepsin G [K01319; EC 3.4.21.20]
* ELANE (132234220): leukocyte elastase [K01327; EC 3.4.21.37]
* C1R (132227228): complement component 1, r subcomponent [K01330; EC 3.4.21.41]
* C1S (132227227): complement component 1, s subcomponent [K01331; EC 3.4.21.42]
* C2 (132237688): complement component 2 [K01332; EC 3.4.21.43]
* TNF (132236583): tumor necrosis factor [K03156]
* CD40 (132239872): tumor necrosis factor receptor superfamily member 5 isoform X1 [K03160]
* CD40LG (132223899): CD40 ligand [K03161]
* C1QA (132231556): complement C1q subcomponent subunit A [K03986]
* C1QB (132231554): complement C1q subcomponent subunit B [K03987]
* C1QC (132231555): complement C1q subcomponent subunit C [K03988]
* C4A (132237681): complement component 4 [K03989]
* 132235107: complement C3-like isoform X1 [K03990]
* 132235108: complement C3-like [K03990]
* C5 (132212318): complement component 5 [K03994]
* C6 (132233729): complement component 6 [K03995]
* C7 (132233731): complement component 7 [K03996]
* C8A (132231021): complement component 8 subunit alpha [K03997]
* C8B (132231020): complement component 8 subunit beta [K03998]
* C8G (132212631): complement component 8 subunit gamma [K03999]
* C9 (132233738): complement component 9 [K04000]
* IFNG (132226175): interferon gamma [K04687]
* GRIN2A (132232585): glutamate receptor ionotropic, NMDA 2A [K05209]
* GRIN2B (132227322): glutamate receptor ionotropic, NMDA 2B [K05210]
* CD80 (132230383): T-lymphocyte activation antigen CD80 isoform X1 [K05412]
* CD86 (132230356): T-lymphocyte activation antigen CD86 isoform X1 [K05413]
* IL10 (132220480): interleukin-10 [K05443]
* ACTN4 (132216931): alpha-actinin-4 isoform X1 [K05699]
* ACTN1 (132232770): alpha-actinin-1 isoform X1 [K05699]
* 132220529: low affinity immunoglobulin gamma Fc receptor III [K06463]
* CD28 (132238149): T-cell-specific surface glycoprotein CD28 [K06470]
* 132220440: low affinity immunoglobulin gamma Fc receptor II-a [K06472]
* FCGR1A (132220571): high affinity immunoglobulin gamma Fc receptor I isoform X1 [K06498]
* 132236579: MHC class II antigen [K06752]
* 132236580: MHC class II antigen [K06752]
* 132237447: MHC class II antigen [K06752]
* 132237448: MHC class II antigen [K06752]
* 132237449: MHC class II antigen [K06752]
* 132237451: MHC class II antigen [K06752]
* 132237453: MHC class II antigen [K06752]
* 132237487: MHC class II antigen [K06752]
* 132237489: MHC class II antigen [K06752]
* 132237490: MHC class II antigen [K06752]
* 132237496: MHC class II antigen [K06752]
* 132237498: MHC class II antigen [K06752]
* 132237499: MHC class II antigen [K06752]
* 132237509: MHC class II antigen [K06752]
* 132225700: immunoglobulin heavy chain [K06856]
* TRIM21 (132240879): (RefSeq) E3 ubiquitin-protein ligase TRIM21 isoform X1 [K10651; EC 2.3.2.27]
* SNRPB (132239451): (RefSeq) small nuclear ribonucleoprotein-associated proteins B and B' isoform X1 [K11086]
* SNRPD1 (132239728): small nuclear ribonucleoprotein D1 [K11087]
* SNRPD3 (132222282): (RefSeq) small nuclear ribonucleoprotein Sm D3 [K11088]
* RO60 (132222435): 60 kDa SS-A/Ro ribonucleoprotein [K11089]
* 132233426: lupus La protein [K11090]
* SSB (132238553): lupus La protein [K11090]
* 132213010: histone H2A.Z-like [K11251]
* 132213068: histone H2A.Z-like [K11251]
* H2AZ1 (132215796): histone H2A.Z [K11251]
* 132220573: histone H2A type 2-A [K11251]
* 132220845: histone H2A type 1 [K11251]
* 132220847: histone H2A type 1-H [K11251]
* MACROH2A1 (132235668): core histone macro-H2A.1 isoform X1 [K11251]
* 132220849: histone H2B type 1-C/E/F/G/I [K11252]
* 132220850: histone H2B type 1-C/E/F/G/I [K11252]
* 132220853: histone H2B type 1-C/E/F/G/I [K11252]
* 132220857: histone H2B type 1-C/E/F/G/I [K11252]
* 132220859: histone H2B type 1-B [K11252]
* 132221369: histone H2B type 1-A [K11252]
* 132221375: histone H2B type 1-A [K11252]
* 132220578: histone H3-like [K11253]
